MapMan bin: Carbohydrate metabolism > nucleotide sugar biosynthesis > GDP-L-fucose biosynthesis > salvage biosynthesis
Species: Carica papaya
Database: MapMan bin assignment (PLAZA 5.0)
Identifier: 3.13.2.2
Parent bin: Carbohydrate metabolism > nucleotide sugar biosynthesis > GDP-L-fucose biosynthesis
Child terms with annotated genes: Carbohydrate metabolism > nucleotide sugar biosynthesis > GDP-L-fucose biosynthesis > salvage biosynthesis > bifunctional L-fucokinase and GDP-L-fucose pyrophosphorylase (1)

Carbohydrate metabolism > nucleotide sugar biosynthesis > GDP-L-fucose biosynthesis > salvage biosynthesis > bifunctional L-fucokinase and GDP-L-fucose pyrophosphorylase (1):
Cpa.g.sc139.7
